A KEGG organism pathway
Organism: Parageobacillus thermoglucosidasius C56-YS93 (Prokaryotes > Bacteria > Bacilli > Parageobacillus)
Projected from a reference pathway through KEGG orthologs, so not all of it need apply to this organism.

## Genes
  Geoth_2702: flagellar hook-basal body complex subunit FliE [K02408]
  Geoth_2701: flagellar M-ring protein FliF [K02409]
  Geoth_2700: flagellar motor switch protein FliG [K02410]
  Geoth_2699: Flagellar assembly protein FliH/Type III secretion system HrpE [K02411]
  Geoth_2698: flagellar protein export ATPase FliI [K02412; EC 7.4.2.8]
  Geoth_2697: flagellar export protein FliJ [K02413]
  Geoth_2695: flagellar hook-length control protein [K02414]
  Geoth_2691: flagellar basal body-associated protein FliL [K02415]
  Geoth_2690: flagellar motor switch protein FliM [K02416]
  Geoth_2689: CheC, inhibitor of MCP methylation / FliN fusion protein [K02417]
  Geoth_2687: flagellar protein [K02418]
  Geoth_2686: flagellar biosynthetic protein FliP [K02419]
  Geoth_2685: flagellar biosynthetic protein FliQ [K02420]
  Geoth_2684: flagellar biosynthetic protein FliR [K02421]
  Geoth_2682: flagellar biosynthesis protein FlhA [K02400]
  Geoth_2683: flagellar biosynthetic protein FlhB [K02401]
  Geoth_2704: flagellar basal-body rod protein FlgB [K02387]
  Geoth_2703: flagellar basal-body rod protein FlgC [K02388]
  Geoth_2694: flagellar hook capping protein [K02389]
  Geoth_2693: flagellar hook-basal body protein [K02390]
  Geoth_3779: flagellar hook-basal body protein [K02391]
  Geoth_3778: flagellar hook-basal body protein [K02392]
  Geoth_0363: flagellar hook-associated protein FlgK [K02396]
  Geoth_0364: flagellar hook-associated protein 3 [K02397]
  Geoth_0368: flagellin domain protein [K02406]
  Geoth_0385: flagellin domain protein [K02406]
  Geoth_0387: flagellar hook-associated 2 domain-containing protein [K02407]
  Geoth_0388: flagellar protein FliS [K02422]
  Geoth_0389: flagellar protein [K02423]
  Geoth_1146: MotA/TolQ/ExbB proton channel [K02556]
  Geoth_1145: OmpA/MotB domain protein [K02557]
  Geoth_0361: Anti-sigma-28 factor FlgM family protein [K02398]
  Geoth_3201: ABC-type transporter, periplasmic subunit family 3 [K02424]
  Geoth_1195: RNA polymerase, sigma 70 subunit, RpoD subfamily [K03086]
  Geoth_0439: RNA polymerase, sigma 54 subunit, RpoN [K03092]
  Geoth_2674: RNA polymerase, sigma 28 subunit, FliA/WhiG [K02405]

Name of this pathway: Flagellar assembly - Parageobacillus thermoglucosidasius C56-YS93
KEGG pathway gth02040
Class: Cellular Processes > Cell motility
